Tryptophan metabolism in Catenibacterium mitsuokai ERR1022284
Subsystem of AGORA2 Catenibacterium mitsuokai ERR1022284, a genome-scale metabolic model of Catenibacterium mitsuokai ERR1022284, version 2.01. It holds 10 reactions and 10 genes.

reaction | equation | compartment | EC | gene rule | PMID
ACACT1r: Acetyl Coenzyme A C-Acetyltransferase | 2 Acetyl-CoA <=> Acetoacetyl-CoA + CoA | cytosol | 2.3.1.9 | - | -
ANS: anthranilate synthase | chorismate + L-glutamine => anthranilate + L-glutamate + H+ + Pyruvate | cytosol | 4.1.3.27 | ERR1022284.contigs.RAST.CDS.3916 and ERR1022284.contigs.RAST.CDS.3915 | -
ANPRT: anthranilate phosphoribosyltransferase | anthranilate + 5-Phospho-alpha-D-ribose 1-diphosphate => Diphosphate + N-(5-Phospho-D-ribosyl)anthranilate | cytosol | 2.4.2.18 | ERR1022284.contigs.RAST.CDS.3917 | -
PRAI: phosphoribosylanthranilate isomerase | N-(5-Phospho-D-ribosyl)anthranilate <=> 1-(2-Carboxyphenylamino)-1-deoxy-D-ribulose 5-phosphate | cytosol | 5.3.1.24 | ERR1022284.contigs.RAST.CDS.3919 | -
IGPS: indole-3-glycerol-phosphate synthase | 1-(2-Carboxyphenylamino)-1-deoxy-D-ribulose 5-phosphate + H+ => C-(3-Indolyl)-glycerol 3-phosphate + CO2 + H2O | cytosol | 4.1.1.48 | ERR1022284.contigs.RAST.CDS.3918 | -
TRPS1: tryptophan synthase (indoleglycerol phosphate) | C-(3-Indolyl)-glycerol 3-phosphate + L-serine => Glyceraldehyde 3-phosphate + H2O + L-tryptophan | cytosol | 4.2.1.20 | ERR1022284.contigs.RAST.CDS.3914 and (ERR1022284.contigs.RAST.CDS.1418 or ERR1022284.contigs.RAST.CDS.3920 or ERR1022284.contigs.RAST.CDS.1417) | -
TRPS3r: (1S,2R)-1-C-(indol-3-yl)glycerol 3-phosphate | C-(3-Indolyl)-glycerol 3-phosphate <=> Glyceraldehyde 3-phosphate + Indole | cytosol | 4.2.1.20 | (ERR1022284.contigs.RAST.CDS.3920 or ERR1022284.contigs.RAST.CDS.1418 or ERR1022284.contigs.RAST.CDS.1417) and ERR1022284.contigs.RAST.CDS.3914 | -
TRPS2: tryptophan synthase (indole) | Indole + L-serine => H2O + L-tryptophan | cytosol | 4.2.1.122, 4.2.1.20 | ERR1022284.contigs.RAST.CDS.3914 and (ERR1022284.contigs.RAST.CDS.3920 or ERR1022284.contigs.RAST.CDS.1418 or ERR1022284.contigs.RAST.CDS.1417) | -
TRPAS2i: Tryptophanase (L-tryptophan) irreversible | H2O + L-tryptophan => Indole + Ammonium + Pyruvate | cytosol | - | ERR1022284.contigs.RAST.CDS.4450 | -
ANS2: anthranilate synthase 2 | chorismate + Ammonium => anthranilate + H2O + H+ + Pyruvate | cytosol | 4.1.3.27 | ERR1022284.contigs.RAST.CDS.3915 and ERR1022284.contigs.RAST.CDS.3916 | -

Genes: ERR1022284.contigs.RAST.CDS.3917, ERR1022284.contigs.RAST.CDS.3916, ERR1022284.contigs.RAST.CDS.3915, ERR1022284.contigs.RAST.CDS.3918, ERR1022284.contigs.RAST.CDS.3919, ERR1022284.contigs.RAST.CDS.4450, ERR1022284.contigs.RAST.CDS.3914, ERR1022284.contigs.RAST.CDS.1418, ERR1022284.contigs.RAST.CDS.3920, ERR1022284.contigs.RAST.CDS.1417